# Phenylalanine, tyrosine and tryptophan biosynthesis - Entomomonas sp. E2T0
KEGG pathway ento00400
Organism: Entomomonas sp. E2T0 (Prokaryotes > Bacteria > other Gammaproteobacteria > Entomomonas)
The steps and any description are KEGG's general ones. This genome's genes are matched to them by orthology.
Only part of this genome's gene assignments is listed here.
Class: Metabolism > Amino acid metabolism

Shikimate pathway, phosphoenolpyruvate + erythrose-4P => chorismate (module M00022, complete in this genome):
1) Phosphoenolpyruvate + D-Erythrose 4-phosphate => 2-Dehydro-3-deoxy-D-arabino-heptonate 7-phosphate. Reaction R01826.
2) 2-Dehydro-3-deoxy-D-arabino-heptonate 7-phosphate => 3-Dehydroquinate. 2-Dehydro-3-deoxy-D-arabino-heptonate 7-phosphate <=> 3-Dehydroquinate + Orthophosphate (R03083, EC 4.2.3.4). Catalysed by 3-dehydroquinate synthase: aroB (MTZ49_08375).
3) 3-Dehydroquinate <=> 3-Dehydroshikimate. 3-Dehydroquinate <=> 3-Dehydroshikimate + H2O (R03084, EC 4.2.1.10). Catalysed by 3-dehydroquinate dehydratase II: aroQ (MTZ49_00040), aroQ (MTZ49_15320).
4) 3-Dehydroshikimate <=> Shikimate. Shikimate + NADP+ <=> 3-Dehydroshikimate + NADPH + H+ (R02413, EC 1.1.1.25). Catalysed by shikimate dehydrogenase: aroE (MTZ49_03195).
5) Shikimate => Shikimate 3-phosphate. Reaction R02412.
6) Shikimate 3-phosphate <=> 5-O-(1-Carboxyvinyl)-3-phosphoshikimate. Reaction R03460.
7) 5-O-(1-Carboxyvinyl)-3-phosphoshikimate => Chorismate. 5-O-(1-Carboxyvinyl)-3-phosphoshikimate <=> Chorismate + Orthophosphate (R01714, EC 4.2.3.5). Catalysed by chorismate synthase: aroC (MTZ49_08040).

Tryptophan biosynthesis, chorismate => tryptophan (module M00023, complete in this genome):
1) Chorismate => Anthranilate. Chorismate + Ammonia <=> Anthranilate + Pyruvate + H2O (R00985, EC 4.1.3.27). Catalysed by anthranilate synthase component I: trpE (MTZ49_03040). Alternatively: Chorismate + L-Glutamine <=> Anthranilate + Pyruvate + L-Glutamate (R00986, EC 4.1.3.27). Catalysed by anthranilate synthase component I: trpE.
2) Anthranilate <=> N-(5-Phospho-D-ribosyl)anthranilate. Reaction R01073.
3) N-(5-Phospho-D-ribosyl)anthranilate <=> 1-(2-Carboxyphenylamino)-1-deoxy-D-ribulose 5-phosphate. Reaction R03509.
4) 1-(2-Carboxyphenylamino)-1-deoxy-D-ribulose 5-phosphate <=> Indoleglycerol phosphate. 1-(2-Carboxyphenylamino)-1-deoxy-D-ribulose 5-phosphate <=> Indoleglycerol phosphate + CO2 + H2O (R03508, EC 4.1.1.48). Catalysed by indole-3-glycerol phosphate synthase: trpC (MTZ49_03025).
5) Indoleglycerol phosphate <=> L-Tryptophan. L-Serine + Indoleglycerol phosphate <=> L-Tryptophan + D-Glyceraldehyde 3-phosphate + H2O (R02722, EC 4.2.1.20). Catalysed by tryptophan synthase alpha chain: trpA (MTZ49_02965).

Phenylalanine biosynthesis, chorismate => phenylpyruvate => phenylalanine (module M00024, complete in this genome):
1) Chorismate <=> Prephenate (R01715, EC 5.4.99.5). Catalysed by chorismate mutase / prephenate dehydratase: pheA (MTZ49_02465).
2) Prephenate => Phenylpyruvate. Prephenate <=> Phenylpyruvate + H2O + CO2 (R01373, EC 4.2.1.51). Catalysed by chorismate mutase / prephenate dehydratase: pheA.
3) Phenylpyruvate <=> L-Phenylalanine. L-Phenylalanine + 2-Oxoglutarate <=> Phenylpyruvate + L-Glutamate (R00694, EC 2.6.1.57, 2.6.1.9). Catalysed by histidinol-phosphate aminotransferase: hisC (MTZ49_14960); aromatic-amino-acid transaminase: MTZ49_04210, MTZ49_10195.

Further reactions:
3-(4-Hydroxyphenyl)pyruvate <=> L-Tyrosine. L-Tyrosine + 2-Oxoglutarate <=> 3-(4-Hydroxyphenyl)pyruvate + L-Glutamate (R00734, EC 2.6.1.57, 2.6.1.9). Catalysed by histidinol-phosphate aminotransferase: hisC; aromatic-amino-acid transaminase: MTZ49_04210, MTZ49_10195.
Prephenate => L-Arogenate. Oxaloacetate + L-Arogenate <=> L-Aspartate + Prephenate (R01731, EC 2.6.1.57). Catalysed by aromatic-amino-acid transaminase: MTZ49_04210, MTZ49_10195.
L-Arogenate => L-Phenylalanine. L-Arogenate <=> L-Phenylalanine + H2O + CO2 (R00691, EC 4.2.1.51). Catalysed by chorismate mutase / prephenate dehydratase: pheA.
Indoleglycerol phosphate <=> Indole. Indoleglycerol phosphate <=> Indole + D-Glyceraldehyde 3-phosphate (R02340, EC 4.2.1.20). Catalysed by tryptophan synthase alpha chain: trpA.
Indole => L-Tryptophan. L-Serine + Indole <=> L-Tryptophan + H2O (R00674, EC 4.2.1.20). Catalysed by tryptophan synthase alpha chain: trpA.

Modules complete in this genome:
Shikimate pathway, phosphoenolpyruvate + erythrose-4P => chorismate (M00022)
Tryptophan biosynthesis, chorismate => tryptophan (M00023)
Phenylalanine biosynthesis, chorismate => phenylpyruvate => phenylalanine (M00024)
